Alanine, aspartate and glutamate metabolism - Xanthomonas vesicatoria
KEGG pathway xve00250
Organism: Xanthomonas vesicatoria (Prokaryotes > Bacteria > other Gammaproteobacteria > Xanthomonas)
Projected from a reference pathway through KEGG orthologs, so not all of it need apply to this organism.
Class: Metabolism > Amino acid metabolism

Reactions
Succinate semialdehyde => Succinate. Succinate semialdehyde + NAD+ + H2O <=> Succinate + NADH + H+ (R00713, EC 1.2.1.16). Catalysed by succinate-semialdehyde dehydrogenase / glutarate-semialdehyde dehydrogenase: BJD12_03290.
Succinate semialdehyde => Succinate. Succinate semialdehyde + NADP+ + H2O <=> Succinate + NADPH + H+ (R00714, EC 1.2.1.16, 1.2.1.79). Catalysed by succinate-semialdehyde dehydrogenase / glutarate-semialdehyde dehydrogenase: BJD12_03290.
L-Glutamate <=> Ammonia + 2-Oxoglutarate. L-Glutamate + NAD+ + H2O <=> 2-Oxoglutarate + Ammonia + NADH + H+ (R00243, EC 1.4.1.2). Catalysed by glutamate dehydrogenase: BJD12_03450.
L-Glutamate <=> Ammonia + 2-Oxoglutarate. L-Glutamate + NADP+ + H2O <=> 2-Oxoglutarate + Ammonia + NADPH + H+ (R00248, EC 1.4.1.13). Catalysed by glutamate synthase (NADPH) large chain: BJD12_12705; glutamate synthase (NADPH) small chain: BJD12_12700.
L-Glutamine + 2-Oxoglutarate => L-Glutamate. 2 L-Glutamate + NADP+ <=> L-Glutamine + 2-Oxoglutarate + NADPH + H+ (R00114, EC 1.4.1.13). Catalysed by glutamate synthase (NADPH) large chain: BJD12_12705; glutamate synthase (NADPH) small chain: BJD12_12700.
L-Glutamate => L-Glutamine. ATP + L-Glutamate + Ammonia <=> ADP + Orthophosphate + L-Glutamine (R00253, EC 6.3.1.2). Catalysed by glutamine synthetase: BJD12_03345, BJD12_03355, BJD12_13590.
L-Glutamine => Ammonia + L-Glutamate. L-Glutamine + H2O <=> L-Glutamate + Ammonia (R00256, EC 6.3.5.5). Catalysed by carbamoyl-phosphate synthase large subunit: BJD12_00750; carbamoyl-phosphate synthase small subunit: BJD12_00740.
L-Glutamine => Carbamoyl phosphate. 2 ATP + L-Glutamine + HCO3- + H2O <=> 2 ADP + Orthophosphate + L-Glutamate + Carbamoyl phosphate (R00575, EC 6.3.5.5). Catalysed by carbamoyl-phosphate synthase large subunit: BJD12_00750; carbamoyl-phosphate synthase small subunit: BJD12_00740.
2-Oxoglutaramate => 2-Oxoglutarate. 2-Oxoglutaramate + H2O <=> 2-Oxoglutarate + Ammonia (R00269, EC 3.5.1.3). Catalysed by omega-amidase: BJD12_02635.
L-Glutamine => D-Glucosamine 6-phosphate. L-Glutamine + D-Fructose 6-phosphate <=> L-Glutamate + D-Glucosamine 6-phosphate (R00768, EC 2.6.1.16). Catalysed by glutamine---fructose-6-phosphate transaminase (isomerizing): BJD12_09075, BJD12_16395.
L-Glutamine => 5-Phosphoribosylamine. 5-Phosphoribosylamine + Diphosphate + L-Glutamate <=> L-Glutamine + 5-Phospho-alpha-D-ribose 1-diphosphate + H2O (R01072, EC 2.4.2.14). Catalysed by amidophosphoribosyltransferase: BJD12_18115.
(S)-1-Pyrroline-5-carboxylate <=> L-Glutamate. (S)-1-Pyrroline-5-carboxylate + NAD+ + 2 H2O <=> L-Glutamate + NADH + H+ (R00707, EC 1.2.1.88). Catalysed by RHH-type transcriptional regulator, proline utilization regulon repressor / proline dehydrogenase / delta 1-pyrroline-5-carboxylate dehydrogenase: BJD12_10300.
(S)-1-Pyrroline-5-carboxylate <=> L-Glutamate. (S)-1-Pyrroline-5-carboxylate + NADP+ + 2 H2O <=> L-Glutamate + NADPH + H+ (R00708, EC 1.2.1.88). Catalysed by RHH-type transcriptional regulator, proline utilization regulon repressor / proline dehydrogenase / delta 1-pyrroline-5-carboxylate dehydrogenase: BJD12_10300.
L-Alanine <=> Pyruvate. L-Alanine + 2-Oxoglutarate <=> Pyruvate + L-Glutamate (R00258, EC 2.6.1.2). Catalysed by alanine-synthesizing transaminase: BJD12_08470.
2-Oxosuccinamate => Oxaloacetate. 2-Oxosuccinamate + H2O <=> Oxaloacetate + Ammonia (R00348, EC 3.5.1.3). Catalysed by omega-amidase: BJD12_02635.
L-Asparagine => L-Aspartate. L-Asparagine + H2O <=> L-Aspartate + Ammonia (R00485, EC 3.5.1.1). Catalysed by L-asparaginase: BJD12_17580.
L-Aspartate <=> L-Asparagine. ATP + L-Aspartate + L-Glutamine + H2O <=> AMP + Diphosphate + L-Asparagine + L-Glutamate (R00578, EC 6.3.5.4). Catalysed by asparagine synthase (glutamine-hydrolysing): BJD12_04935, asnB (BJD12_20590), BJD12_20815.
L-Aspartate => N6-(1,2-Dicarboxyethyl)-AMP. GTP + IMP + L-Aspartate <=> GDP + Orthophosphate + N6-(1,2-Dicarboxyethyl)-AMP (R01135, EC 6.3.4.4). Catalysed by adenylosuccinate synthase: BJD12_19040.
N6-(1,2-Dicarboxyethyl)-AMP => Fumarate. N6-(1,2-Dicarboxyethyl)-AMP <=> Fumarate + AMP (R01083, EC 4.3.2.2). Catalysed by adenylosuccinate lyase: BJD12_21040.
L-Aspartate => N-Carbamoyl-L-aspartate. Carbamoyl phosphate + L-Aspartate <=> Orthophosphate + N-Carbamoyl-L-aspartate (R01397, EC 2.1.3.2). Catalysed by aspartate carbamoyltransferase catalytic subunit: BJD12_05455.
L-Aspartate => N-(L-Arginino)succinate. ATP + L-Citrulline + L-Aspartate <=> AMP + Diphosphate + N-(L-Arginino)succinate (R01954, EC 6.3.4.5). Catalysed by argininosuccinate synthase: BJD12_02815.
N-(L-Arginino)succinate => Fumarate. N-(L-Arginino)succinate <=> Fumarate + L-Arginine (R01086, EC 4.3.2.1). Catalysed by argininosuccinate lyase: BJD12_02785.
